Organism: Sparus aurata. Proteins placed by automatic annotation (unreviewed entries).

Sub-pathway: AMP from IMP
Step 1 of 2: adenylosuccinate synthase (EC 6.3.4.4). Genes: adssl (A0A671TNL6), adss1 (A0A671X938), ADSS1 (A0A671X9F1), ADSS2 (A0A671YH21), adss2 (A0A671YHC2)
  IMP + L-aspartate + GTP = N(6)-(1,2-dicarboxyethyl)-AMP + GDP + phosphate + 2 H(+) [RHEA:15753]
Step 2 of 2: adenylosuccinate lyase (EC 4.3.2.2). Genes: adsl (A0A671WIE1)
  N(6)-(1,2-dicarboxyethyl)-AMP = fumarate + AMP [RHEA:16853]
  (2S)-2-[5-amino-1-(5-phospho-beta-D-ribosyl)imidazole-4-carboxamido]succinate = 5-amino-1-(5-phospho-beta-D-ribosyl)imidazole-4-carboxamide + fumarate [RHEA:23920]
Step 2 of 2: adenylosuccinate lyase (EC 4.3.2.2). Genes: adsl (A0A671WJM9)
  (2S)-2-[5-amino-1-(5-phospho-beta-D-ribosyl)imidazole-4-carboxamido]succinate = 5-amino-1-(5-phospho-beta-D-ribosyl)imidazole-4-carboxamide + fumarate [RHEA:23920]
  N(6)-(1,2-dicarboxyethyl)-AMP = fumarate + AMP [RHEA:16853]

Pathway: AMP biosynthesis via de novo pathway (purine metabolism) in Sparus aurata.
